Pathway: Fructose and mannose metabolism - Paenibacillus terrae
KEGG pathway pta00051
Organism: Paenibacillus terrae (Prokaryotes > Bacteria > Bacilli > Paenibacillus)
Derived from the reference map by orthology, which does not show that the pathway is active here.
Class: Metabolism > Carbohydrate metabolism

[GDP-L-Fuc biosynthesis, GDP-Man => GDP-L-Fuc (module M01016, complete in this genome)]
1. GDP-mannose => GDP-4-dehydro-6-deoxy-D-mannose. GDP-mannose <=> GDP-4-dehydro-6-deoxy-D-mannose + H2O (R00888, EC 4.2.1.47). Catalysed by GDPmannose 4,6-dehydratase: HPL003_13975.
2. GDP-4-dehydro-6-deoxy-D-mannose => GDP-L-fucose. GDP-L-fucose + NADP+ <=> GDP-4-dehydro-6-deoxy-D-mannose + NADPH + H+ (R05692, EC 1.1.1.271). Catalysed by GDP-L-fucose synthase: HPL003_13970.

[GDP-Man biosynthesis, Fru-6P => GDP-Man (module M01000, partly present)]
1. D-Fructose 6-phosphate <=> D-Mannose 6-phosphate. D-Mannose 6-phosphate <=> D-Fructose 6-phosphate (R00772, EC 5.3.1.8). Catalysed by mannose-6-phosphate isomerase: HPL003_15395.
2. D-Mannose 6-phosphate <=> D-Mannose 1-phosphate. Reaction R01818. No gene is listed for this step.
3. D-Mannose 1-phosphate => GDP-mannose. GTP + D-Mannose 1-phosphate <=> Diphosphate + GDP-mannose (R00885, EC 2.7.7.13). Catalysed by mannose-1-phosphate guanylyltransferase: HPL003_00315, HPL003_22790, HPL003_13930.

[Further reactions]
- D-Fructose => D-Fructose 6-phosphate. ATP + D-Fructose <=> ADP + D-Fructose 6-phosphate (R00760, EC 2.7.1.4). Catalysed by fructokinase: HPL003_15640.
- D-Fructose 6-phosphate => D-Fructose 1,6-bisphosphate. ATP + D-Fructose 6-phosphate <=> ADP + D-Fructose 1,6-bisphosphate (R00756, EC 2.7.1.11). Catalysed by 6-phosphofructokinase 1: HPL003_16965.
- D-Fructose 1,6-bisphosphate => D-Fructose 6-phosphate. D-Fructose 1,6-bisphosphate + H2O <=> D-Fructose 6-phosphate + Orthophosphate (R00762, EC 3.1.3.11). Catalysed by fructose-1,6-bisphosphatase II: HPL003_19835.
- D-Fructose 1,6-bisphosphate <=> D-Glyceraldehyde 3-phosphate. D-Fructose 1,6-bisphosphate <=> Glycerone phosphate + D-Glyceraldehyde 3-phosphate (R01068, EC 4.1.2.13). Catalysed by fructose-bisphosphate aldolase, class II: HPL003_08160.
- D-Glyceraldehyde 3-phosphate <=> Glycerone phosphate (R01015, EC 5.3.1.1). Catalysed by triosephosphate isomerase (TIM): HPL003_08390.
- D-Fructose 1-phosphate <=> Glycerone phosphate + D-Glyceraldehyde (R02568, EC 4.1.2.13). Catalysed by fructose-bisphosphate aldolase, class II: HPL003_08160.
- D-Fructose 1-phosphate => D-Fructose 1,6-bisphosphate. ATP + D-Fructose 1-phosphate <=> ADP + D-Fructose 1,6-bisphosphate (R13203, EC 2.7.1.56). Catalysed by 1-phosphofructokinase: HPL003_16540.
- D-Fructose => D-Fructose 1-phosphate. Protein N(pi)-phospho-L-histidine + D-Fructose <=> Protein histidine + D-Fructose 1-phosphate (R03232, EC 2.7.1.202). Catalysed by fructose PTS system EIIA component: HPL003_08670; fructose PTS system EIIB component: HPL003_08675; fructose PTS system EIIBC or EIIC component: HPL003_08680, HPL003_16545.
- 1,4-beta-D-Mannan => D-Mannose. 1,4-beta-D-Mannan + (n-1) H2O <=> n D-Mannose (R01332, EC 3.2.1.78). Catalysed by mannan endo-1,4-beta-mannosidase: HPL003_13935, HPL003_24910, HPL003_05715, HPL003_04315.
- Fructan => D-Fructose. Fructan(n+1) + H2O <=> D-Fructose + Fructan(n) (R00879, EC 3.2.1.80). Catalysed by fructan beta-fructosidase: HPL003_01800, HPL003_21400.
- L-Rhamnose <=> L-Rhamnulose (R02437, EC 5.3.1.14). Catalysed by L-rhamnose isomerase: HPL003_06590; L-rhamnose isomerase / sugar isomerase: HPL003_19715.
- L-Rhamnulose => L-Rhamnulose 1-phosphate. ATP + L-Rhamnulose <=> ADP + L-Rhamnulose 1-phosphate (R03014, EC 2.7.1.5). Catalysed by rhamnulokinase: HPL003_06585, HPL003_19720.
- L-Rhamnulose 1-phosphate => (S)-Lactaldehyde + Glycerone phosphate. L-Rhamnulose 1-phosphate <=> Glycerone phosphate + (S)-Lactaldehyde (R02263, EC 4.1.2.19). Catalysed by rhamnulose-1-phosphate aldolase: HPL003_06595.
- alpha-D-Glucose <=> D-Fructose (R00878, EC 5.3.1.5). Catalysed by xylose isomerase: HPL003_02855.
- D-Allose 6-phosphate <=> D-Allulose 6-phosphate (R09030, EC 5.3.1.6). Catalysed by ribose 5-phosphate isomerase B: HPL003_10825.
- D-Mannitol 1-phosphate <=> D-Fructose 6-phosphate. D-Mannitol 1-phosphate + NAD+ <=> D-Fructose 6-phosphate + NADH + H+ (R00758, EC 1.1.1.17). Catalysed by mannitol-1-phosphate 5-dehydrogenase: HPL003_27525.
- Mannitol => D-Mannitol 1-phosphate. Protein N(pi)-phospho-L-histidine + Mannitol <=> Protein histidine + D-Mannitol 1-phosphate (R02704, EC 2.7.1.197). Catalysed by mannitol PTS system EIIA component: HPL003_27530; mannitol PTS system EIICBA or EIICB component: HPL003_27540.

[Modules complete in this genome]
- GDP-L-Fuc biosynthesis, GDP-Man => GDP-L-Fuc (M01016)
